A KEGG organism pathway
Organism: Columba livia (rock pigeon) (Eukaryotes > Animals > Birds > other Neoaves)
The steps and any description are KEGG's general ones. This genome's genes are matched to them by orthology.

## Genes
102086938: casein kinase II subunit alpha [K03097; EC 2.7.11.1]
CSNK2A2 (102090503): casein kinase II subunit alpha' [K03097; EC 2.7.11.1]
CSNK2A1 (102098577): casein kinase II subunit alpha [K03097; EC 2.7.11.1]
NOL6 (102093201): nucleolar protein 6 [K14544]
RRP7A (102098178): ribosomal RNA-processing protein 7 homolog [K14545]
UTP4 (102086781): U3 small nucleolar RNA-associated protein 4 homolog [K14548]
UTP15 (102095595): U3 small nucleolar RNA-associated protein 15 homolog [K14549]
HEATR1 (102090671): LOW QUALITY PROTEIN: HEAT repeat-containing protein 1 [K14550]
102088223: WD repeat-containing protein 75-like [K14552]
WDR75 (102093914): WD repeat-containing protein 75 [K14552]
UTP18 (102091122): U3 small nucleolar RNA-associated protein 18 homolog [K14553]
WDR36 (102092473): WD repeat-containing protein 36 isoform X1 [K14554]
TBL3 (102090686): transducin beta-like protein 3 [K14555]
WDR3 (102086600): WD repeat-containing protein 3 isoform X1 [K14556]
UTP6 (102095882): LOW QUALITY PROTEIN: U3 small nucleolar RNA-associated protein 6 homolog [K14557]
PWP2 (102085849): periodic tryptophan protein 2 homolog [K14558]
MPHOSPH10 (102097667): U3 small nucleolar ribonucleoprotein protein MPP10 isoform X1 [K14559]
TCOF1 (102089860): treacle protein [K14562]
FBL (102086695): rRNA 2'-O-methyltransferase fibrillarin [K14563; EC 2.1.1.-]
NOP56 (102089139): LOW QUALITY PROTEIN: nucleolar protein 56 [K14564]
NOP58 (102086502): nucleolar protein 58 [K14565]
DKC1 (102091240): H/ACA ribonucleoprotein complex subunit 4 [K11131; EC 5.4.99.-]
NHP2 (106145707): H/ACA ribonucleoprotein complex subunit 2 [K11129]
GAR1 (102092259): H/ACA ribonucleoprotein complex subunit 1 [K11128]
FCF1 (102086654): rRNA-processing protein FCF1 homolog [K14566]
UTP14A (102087638): U3 small nucleolar RNA-associated protein 14 homolog [K14567]
DROSHA (102092129): LOW QUALITY PROTEIN: ribonuclease 3 [K03685; EC 3.1.26.3]
EMG1 (102093025): ribosomal RNA small subunit methyltransferase NEP1 [K14568; EC 2.1.1.260]
BMS1 (102097245): ribosome biogenesis protein BMS1 homolog [K14569]
NAT10 (102083930): RNA cytidine acetyltransferase [K14521; EC 2.3.1.-]
RCL1 (102098212): RNA 3'-terminal phosphate cyclase-like protein [K11108]
POP1 (102088669): ribonucleases P/MRP protein subunit POP1 [K01164; EC 3.1.26.5]
RPP38 (102096007): ribonuclease P protein subunit p38 [K14523; EC 3.1.26.5]
POP4 (102085527): ribonuclease P protein subunit p29 [K03538; EC 3.1.26.5]
POP5 (102089112): ribonuclease P/MRP protein subunit POP5 [K03537; EC 3.1.26.5]
RPP25L (102088929): ribonuclease P protein subunit p25-like protein isoform X3 [K14525; EC 3.1.26.5]
RPP25 (102093469): ribonuclease P protein subunit p25 isoform X1 [K14525; EC 3.1.26.5]
RPP30 (102088315): ribonuclease P protein subunit p30 [K03539; EC 3.1.26.5]
RPP40 (102091754): ribonuclease P protein subunit p40 [K14530; EC 3.1.26.5]
REXO5 (102085860): putative RNA exonuclease NEF-sp [K14570; EC 3.1.-.-]
REXO1 (102089746): RNA exonuclease 1 homolog [K14570; EC 3.1.-.-]
110364989: RNA exonuclease 1 homolog isoform X1 [K14570; EC 3.1.-.-]
REXO2 (102085375): oligoribonuclease, mitochondrial [K13288; EC 3.1.-.-]
XRN1 (102097760): 5'-3' exoribonuclease 1 isoform X1 [K12618; EC 3.1.13.-]
XRN2 (102093706): 5'-3' exoribonuclease 2 [K12619; EC 3.1.13.-]
GTPBP4 (102096897): nucleolar GTP-binding protein 1 [K06943]
GNL2 (102091874): nucleolar GTP-binding protein 2 [K14537]
GNL3 (102092187): guanine nucleotide-binding protein-like 3 [K14538]
NVL (102089015): nuclear valosin-containing protein-like [K14571]
MDN1 (102088975): LOW QUALITY PROTEIN: midasin [K14572]
RBM28 (102091022): LOW QUALITY PROTEIN: RNA-binding protein 28 [K14573]
NOB1 (102085859): RNA-binding protein NOB1 [K11883]
RAN (102091968): GTP-binding nuclear protein Ran [K07936]
XPO1 (102084229): exportin-1 [K14290]
NMD3 (102087883): 60S ribosomal export protein NMD3 [K07562]
NXT2 (102086248): NTF2-related export protein 2 [K14285]
EIF6 (102091593): eukaryotic translation initiation factor 6 [K03264]
SBDS (102089343): ribosome maturation protein SBDS [K14574]
EFL1 (102086937): elongation factor-like GTPase 1 [K14536; EC 3.6.5.-]
LSG1 (102093520): large subunit GTPase 1 homolog [K14539; EC 3.6.1.-]
AFG2A (102095280): spermatogenesis-associated protein 5 isoform X3 [K14575]
AK6 (102092799): adenylate kinase isoenzyme 6 [K18532; EC 2.7.4.3]
RIOK1 (102098078): serine/threonine-protein kinase RIO1 [K07178; EC 2.7.11.1]
RIOK2 (102086779): serine/threonine-protein kinase RIO2 [K07179; EC 2.7.11.1]

The pathway described above: Ribosome biogenesis in eukaryotes - Columba livia (rock pigeon)
KEGG pathway clv03008
Class: Genetic Information Processing > Translation

Ribosomes are the cellular factories responsible for making proteins. In eukaryotes, ribosome biogenesis involves the production and correct assembly of four rRNAs and about 80 ribosomal proteins. It requires hundreds of factors not present in the mature particle. In the absence of these proteins, ribosome biogenesis is stalled and cell growth is terminated even under optimal growth conditions. The primary pre-rRNA transcript is assembled into the 90S pre-ribosome, which contains both 40S and 60S assembly factors. Within this complex, the pre-rRNA is cleaved. pre-60S ribosomes are subjected to several sequential processing steps in the nucleoplasm involving numerous assembly intermediates before it is exported to the cytoplasm and matured into the 60S ribosomal subunit. The pre-40S ribosome is matured to the small ribosomal subunit in the cytoplasm by cleavage.
